Organism: Formosa sediminum. Proteins placed by automatic annotation (unreviewed entries).

Member: glucuronate isomerase (EC 5.3.1.12). Genes: uxaC (FNB79_14845, A0A516GUK9)
  D-glucuronate = D-fructuronate [RHEA:13049]
  aldehydo-D-galacturonate = keto-D-tagaturonate [RHEA:27702]
Member: mannonate dehydratase (EC 4.2.1.8). Genes: uxuA (FNB79_14850, A0A516GUK6)
  D-mannonate = 2-dehydro-3-deoxy-D-gluconate + H2O [RHEA:20097]

Pathway: pentose and glucuronate interconversion (carbohydrate metabolism) in Formosa sediminum.
